A KEGG organism pathway
Organism: Neobacillus thermocopriae (Prokaryotes > Bacteria > Bacilli > Neobacillus)
Derived from the reference map by orthology, which does not show that the pathway is active here.

Genes:
  mutS (BTDUT50_08410): DNA mismatch repair protein MutS [K03555]
  BTDUT50_12880: endonuclease MutS2 [K07456]
  BTDUT50_08415: DNA mismatch repair endonuclease MutL [K03572]
  BTDUT50_10075: DNA/RNA helicase [K03657; EC 5.6.2.4]
  BTDUT50_05220: ATP-dependent DNA helicase Rep [K03657; EC 5.6.2.4]
  pcrA (BTDUT50_00315): DNA helicase PcrA [K03657; EC 5.6.2.4]
  BTDUT50_11315: exodeoxyribonuclease VII large subunit [K03601; EC 3.1.11.6]
  BTDUT50_11310: exodeoxyribonuclease VII small subunit [K03602; EC 3.1.11.6]
  recJ (BTDUT50_12320): single-stranded-DNA-specific exonuclease RecJ [K07462; EC 3.1.-.-]
  BTDUT50_01830: single-stranded DNA-binding protein [K03111]
  BTDUT50_13200: DNA polymerase III subunit alpha [K02337; EC 2.7.7.7]
  polC (BTDUT50_07550): PolC-type DNA polymerase III [K03763; EC 2.7.7.7]
  BTDUT50_01740: DNA polymerase III subunit beta [K02338; EC 2.7.7.7]
  BTDUT50_01630: DNA polymerase III subunit gamma/tau [K02343; EC 2.7.7.7]
  BTDUT50_11955: DNA polymerase III subunit delta [K02340; EC 2.7.7.7]
  BTDUT50_01565: DNA polymerase III subunit delta' [K02341; EC 2.7.7.7]
  BTDUT50_04555: DNA polymerase III subunit epsilon [K02342; EC 2.7.7.7]
  BTDUT50_09435: DNA polymerase III subunit epsilon [K02342; EC 2.7.7.7]
  ligA (BTDUT50_00310): DNA ligase [K01972; EC 6.5.1.2]

The pathway described above: Mismatch repair - Neobacillus thermocopriae
KEGG pathway ntm03430
Class: Genetic Information Processing > Replication and repair
